Pathway: Methane metabolism - Mixta theicola
KEGG pathway mthi00680
Organism: Mixta theicola (Prokaryotes > Bacteria > Enterobacteria > Mixta)
Genes are placed on KEGG's reference pathway by orthology. The organism may not use every step.
Class: Metabolism > Energy metabolism

Methane is metabolized principally by methanotrophs and methanogens in the global carbon cycle. Methanotrophs consume methane as the only source of carbon, while methanogens produce methane as a metabolic byproduct. Methylotrophs, which are microorganisms that can obtain energy for growth by oxidizing one-carbon compounds, such as methanol and methane, are situated between methanotrophs and methanogens. Methanogens can obtain energy for growth by converting a limited number of substrates to methane under anaerobic conditions. Three types of methanogenic pathways are known: CO2 to methane, methanol to methane, and acetate to methane. Methanogens use 2-mercaptoethanesulfonate (CoM; coenzyme M) as the terminal methyl carrier in methanogenesis and have four enzymes for CoM biosynthesis. Coenzyme B-Coenzyme M heterodisulfide reductase (Hdr), requiring for the final reaction steps of methanogenic pathway, is divided into two types: cytoplasmic HdrABC in most methanogens and membrane-bound HdrED in Methanosarcina species. In methanotrophs and methyltrophs methane is oxidized to form formaldehyde, which is at the diverging point for further oxidation to CO2 for energy source and assimilation for biosynthesis. There are three pathways that convert formaldehyde to C2 or C3 compounds: serine pathway, ribulose monophosphate pathway, and xylulose monophosphate pathway. The first two pathways are found in prokaryotes and the third is found in yeast. As a special case of methylotrophs, various amines can be used as carbon sources in trimethylamine metabolism.

## Serine biosynthesis, glycerate-3P => serine (module M00020, complete in this genome)
Step 1: 3-Phospho-D-glycerate => 3-Phosphonooxypyruvate. 3-Phospho-D-glycerate + NAD+ <=> 3-Phosphonooxypyruvate + NADH + H+ (R01513, EC 1.1.1.95). Catalysed by D-3-phosphoglycerate dehydrogenase / 2-oxoglutarate reductase: serA (C7M52_00229), C7M52_03982.
Step 2: 3-Phosphonooxypyruvate => O-Phospho-L-serine. O-Phospho-L-serine + 2-Oxoglutarate <=> 3-Phosphonooxypyruvate + L-Glutamate (R04173, EC 2.6.1.52). Catalysed by phosphoserine aminotransferase: serC (C7M52_02003).
Step 3: O-Phospho-L-serine => L-Serine. O-Phospho-L-serine + H2O <=> L-Serine + Orthophosphate (R00582, EC 3.1.3.3). Catalysed by phosphoserine phosphatase: serB (C7M52_02768).

## Formaldehyde assimilation, xylulose monophosphate pathway (module M00344, partly present)
Step 1: Formaldehyde => Glycerone. Reaction R01440. No gene is listed for this step.
Step 2: Glycerone => Glycerone phosphate. Reaction R01011. No gene is listed for this step.
Step 3: Glycerone phosphate <=> D-Fructose 1,6-bisphosphate. D-Fructose 1,6-bisphosphate <=> Glycerone phosphate + D-Glyceraldehyde 3-phosphate (R01068, EC 4.1.2.13). Catalysed by fructose-bisphosphate aldolase, class II: fbaA (C7M52_00223); fructose-bisphosphate aldolase, class I: lsrF (C7M52_03437).
Step 4: D-Fructose 1,6-bisphosphate => D-Fructose 6-phosphate. D-Fructose 1,6-bisphosphate + H2O <=> D-Fructose 6-phosphate + Orthophosphate (R00762, EC 3.1.3.11). Catalysed by fructose-1,6-bisphosphatase II: glpX (C7M52_03722); fructose-1,6-bisphosphatase I: fbp (C7M52_04072).

## Further reactions
Glycine => L-Serine. 5,10-Methylenetetrahydrofolate + Glycine + H2O <=> Tetrahydrofolate + L-Serine (R00945, EC 2.1.2.1). Catalysed by glycine hydroxymethyltransferase: glyA1 (C7M52_00486).
2-Phospho-D-glycerate <=> Phosphoenolpyruvate. 2-Phospho-D-glycerate <=> Phosphoenolpyruvate + H2O (R00658, EC 4.2.1.11). Catalysed by enolase 1/2/3: eno (C7M52_00315).
Phosphoenolpyruvate => Oxaloacetate. Orthophosphate + Oxaloacetate <=> H2O + Phosphoenolpyruvate + CO2 (R00345, EC 4.1.1.31). Catalysed by phosphoenolpyruvate carboxylase: ppc (C7M52_03742).
Oxaloacetate => (S)-Malate. (S)-Malate + NAD+ <=> Oxaloacetate + NADH + H+ (R00342, EC 1.1.1.37). Catalysed by malate dehydrogenase: mdh_3 (C7M52_03040).
Acetate <=> Acetyl phosphate. ATP + Acetate <=> ADP + Acetyl phosphate (R00315, EC 2.7.2.1). Catalysed by acetate kinase: ackA (C7M52_00736).
Acetyl phosphate <=> Acetyl-CoA. Acetyl-CoA + Orthophosphate <=> CoA + Acetyl phosphate (R00230, EC 2.3.1.8). Catalysed by phosphate acetyltransferase: pta (C7M52_00735).
Acetate <=> Acetyl-CoA. ATP + Acetate + CoA <=> AMP + Diphosphate + Acetyl-CoA (R00235, EC 6.2.1.1). Catalysed by acetyl-CoA synthetase: acs (C7M52_03941).
(2R)-3-Sulfolactate => 3-Sulfopyruvate. (2R)-3-Sulfolactate + NAD+ <=> 3-Sulfopyruvate + NADH + H+ (R07136, EC 1.1.1.37). Catalysed by malate dehydrogenase: mdh_3.
D-Fructose 6-phosphate => D-Fructose 1,6-bisphosphate. ATP + D-Fructose 6-phosphate <=> ADP + D-Fructose 1,6-bisphosphate (R00756, EC 2.7.1.11). Catalysed by 6-phosphofructokinase 1: pfkA (C7M52_03714).
L-Serine => 5,10-Methylenetetrahydromethanopterin. L-Serine + 5,6,7,8-Tetrahydromethanopterin <=> 5,10-Methylenetetrahydromethanopterin + Glycine + H2O (R09099, EC 2.1.2.1). Catalysed by glycine hydroxymethyltransferase: glyA1.
2-Phospho-D-glycerate <=> 3-Phospho-D-glycerate (R01518, EC 5.4.2.11). Catalysed by 2,3-bisphosphoglycerate-dependent phosphoglycerate mutase: gpmA (C7M52_02148); 2,3-bisphosphoglycerate-dependent phosphoglycerate mutase: pspB_2 (C7M52_02756).
Formate => CO2. Formate + NAD+ <=> H+ + CO2 + NADH (R00519, EC 1.17.1.9). Catalysed by formate dehydrogenase major subunit: C7M52_01619; formate dehydrogenase iron-sulfur subunit: fdoH (C7M52_03393); formate dehydrogenase subunit gamma: fdoI (C7M52_03394).
CO2 => Formate. CO2 + Hydrogen <=> Formate (R12754, EC 1.17.98.5). Catalysed by formate dehydrogenase (hydrogenase) / hydrogen-dependent carbon dioxide reductase: fdhF_1 (C7M52_02870), fdhF_2 (C7M52_02871).
Pyruvate => Phosphoenolpyruvate. ATP + Pyruvate + H2O <=> AMP + Phosphoenolpyruvate + Orthophosphate (R00199, EC 2.7.9.2). Catalysed by pyruvate, water dikinase: ppsA (C7M52_01598).
S-(Hydroxymethyl)glutathione => S-Formylglutathione. S-(Hydroxymethyl)glutathione + NAD+ <=> S-Formylglutathione + NADH + H+ (R06983, EC 1.1.1.284). Catalysed by S-(hydroxymethyl)glutathione dehydrogenase / alcohol dehydrogenase: frmA (C7M52_00858).
S-Formylglutathione => Formate. S-Formylglutathione + H2O <=> Formate + Glutathione (R00527, EC 3.1.2.12). Catalysed by S-formylglutathione hydrolase: yeiG (C7M52_00857).
Trimethylamine N-oxide => Trimethylamine. Trimethylamine + 2 Ferricytochrome c + H2O <=> Trimethylamine N-oxide + 2 Ferrocytochrome c + 2 H+ (R02560, EC 1.7.2.3). Catalysed by trimethylamine-N-oxide reductase (cytochrome c): dmsA_1 (C7M52_00877).

## Other genes on the map
torY (C7M52_00878): Cytochrome c-type protein TorY [K03532]

## Modules complete in this genome
Serine biosynthesis, glycerate-3P => serine (M00020)
